MapMan bin: Protein homeostasis > autophagy > phagophore expansion > membrane shuttling > ATG9-2-18 membrane-recruiting complex
Species: Musa acuminata
Database: MapMan bin assignment (PLAZA 5.0)
Identifier: 19.3.3.5.1
Parent bin: Protein homeostasis > autophagy > phagophore expansion > membrane shuttling
Child terms with annotated genes: Protein homeostasis > autophagy > phagophore expansion > membrane shuttling > ATG9-2-18 membrane-recruiting complex > component ATG9 (2); Protein homeostasis > autophagy > phagophore expansion > membrane shuttling > ATG9-2-18 membrane-recruiting complex > component ATG2 (3); Protein homeostasis > autophagy > phagophore expansion > membrane shuttling > ATG9-2-18 membrane-recruiting complex > component ATG18 (10)

Protein homeostasis > autophagy > phagophore expansion > membrane shuttling > ATG9-2-18 membrane-recruiting complex > component ATG9 (2):
Ma04_g23030, Ma10_g07770

Protein homeostasis > autophagy > phagophore expansion > membrane shuttling > ATG9-2-18 membrane-recruiting complex > component ATG2 (3):
Ma10_g11010, Ma06_g21900, Ma06_g08970

Protein homeostasis > autophagy > phagophore expansion > membrane shuttling > ATG9-2-18 membrane-recruiting complex > component ATG18 (10):
Ma10_g01680 Ma11_g05440 Ma09_g13030 Ma08_g09900 Ma06_g17670 Ma10_g12700 Ma06_g02230 Ma06_g09970 Ma09_g17130 Ma09_g25240
